A KEGG organism pathway
Organism: Streptomyces leeuwenhoekii (Prokaryotes > Bacteria > Actinomycetota > Streptomyces)
Derived from the reference map by orthology, which does not show that the pathway is active here.

Reactions:
* Squalene <=> Diploptene (R07322, EC 5.4.99.17). Catalysed by squalene-hopene/tetraprenyl-beta-curcumene cyclase: sle_10520.
* Squalene => Diplopterol. Squalene + H2O <=> Diplopterol (R07323, EC 4.2.1.129). Catalysed by squalene-hopene/tetraprenyl-beta-curcumene cyclase: sle_10520.
* trans,trans-Farnesyl diphosphate => Pentalenene. trans,trans-Farnesyl diphosphate <=> Pentalenene + Diphosphate (R02305, EC 4.2.3.7). Catalysed by pentalenene synthase: sle_13160.
* Pentalenene => Pentalen-13-al. Pentalenene + 4 Reduced ferredoxin + 4 H+ + 2 Oxygen <=> Pentalen-13-al + 4 Oxidized ferredoxin + 3 H2O (R09814, EC 1.14.15.32). Catalysed by pentalenene oxygenase: sle_13150.
* trans,trans-Farnesyl diphosphate => (1E,4S,5E,7R)-Germacra-1(10),5-dien-11-ol. trans,trans-Farnesyl diphosphate + H2O <=> (1E,4S,5E,7R)-Germacra-1(10),5-dien-11-ol + Diphosphate (R07647, EC 4.2.3.22). Catalysed by germacradienol/geosmin synthase: sle_16070.
* (1E,4S,5E,7R)-Germacra-1(10),5-dien-11-ol => Geosmin. (1E,4S,5E,7R)-Germacra-1(10),5-dien-11-ol + H2O <=> Geosmin + Acetone (R09487, EC 4.1.99.16). Catalysed by germacradienol/geosmin synthase: sle_16070.
* trans,trans-Farnesyl diphosphate => (-)-Germacrene D. trans,trans-Farnesyl diphosphate <=> (-)-Germacrene D + Diphosphate (R07648, EC 4.2.3.75). Catalysed by germacradienol/geosmin synthase: sle_16070.
* trans,trans-Farnesyl diphosphate => (+)-epi-Isozizaene. trans,trans-Farnesyl diphosphate <=> (+)-epi-Isozizaene + Diphosphate (R07830, EC 4.2.3.37). Catalysed by epi-isozizaene synthase: sle_25180.
* (+)-epi-Isozizaene => (5S)-Albaflavenol. (+)-epi-Isozizaene + 2 Reduced [2Fe-2S] ferredoxin + 2 H+ + Oxygen <=> (5S)-Albaflavenol + 2 Oxidized [2Fe-2S] ferredoxin + H2O (R08851, EC 1.14.15.39). Catalysed by epi-isozizaene 5-monooxygenase / beta-farnesene synthase: sle_25170.
* (5S)-Albaflavenol => Albaflavenone. (5S)-Albaflavenol + 2 Reduced [2Fe-2S] ferredoxin + 2 H+ + Oxygen <=> Albaflavenone + 2 Oxidized [2Fe-2S] ferredoxin + 2 H2O (R08852, EC 1.14.15.39). Catalysed by epi-isozizaene 5-monooxygenase / beta-farnesene synthase: sle_25170.
* (5S)-Albaflavenol => Albaflavenone. (5R)-Albaflavenol + 2 Reduced [2Fe-2S] ferredoxin + 2 H+ + Oxygen <=> Albaflavenone + 2 Oxidized [2Fe-2S] ferredoxin + 2 H2O (R08854, EC 1.14.15.39). Catalysed by epi-isozizaene 5-monooxygenase / beta-farnesene synthase: sle_25170.
* (+)-epi-Isozizaene => (5S)-Albaflavenol. (+)-epi-Isozizaene + 2 Reduced [2Fe-2S] ferredoxin + 2 H+ + Oxygen <=> (5R)-Albaflavenol + 2 Oxidized [2Fe-2S] ferredoxin + H2O (R08853, EC 1.14.15.39). Catalysed by epi-isozizaene 5-monooxygenase / beta-farnesene synthase: sle_25170.
* trans,trans-Farnesyl diphosphate => beta-Farnesene. trans,trans-Farnesyl diphosphate <=> beta-Farnesene + Diphosphate (R08695, EC 4.2.3.47). Catalysed by epi-isozizaene 5-monooxygenase / beta-farnesene synthase: sle_25170.

This pathway is Sesquiterpenoid and triterpenoid biosynthesis - Streptomyces leeuwenhoekii.
KEGG pathway sle00909
Class: Metabolism > Metabolism of terpenoids and polyketides

Sesquiterpenoids (C15 terpenoids) are a group of terpenoids consisting of three isoprene units. They are derive from farnesyl diphosphate (FPP) and can be cyclized to produce various skeletal structures. Sesquiterpenoid biosynthesis begins with the loss of diphosphate from FPP under the action of sesquiterpene synthesis enzymes, generating an allylic cation that is highly susceptible to intramolecular attacks. Cyclization of the farnesyl cation may take place onto either of the remaining double bonds with the result that 6-, 10-, or 11-membered rings may be formed. Many sesquiterpenoids have been isolated from plants, fungi, marine organisms, and Streptomyces species. This map shows a few examples of acyclic and cyclic sesquiterpenoids.
